Predicted complex HNRNPA2B1-SCAF8
Organism: Homo sapiens
Complex Portal accession: CPX-15207

Components:
1. HNRNPA2B1 (Heterogeneous nuclear ribonucleoproteins A2/B1, UniProt P22626)
2. SCAF8 (SR-related and CTD-associated factor 8, UniProt Q9UPN6)

hu.MAP: huMAP3_08659.1
Evidence: machine learning method evidence used in automatic assertion (ECO:0008004)